MapMan bin: Protein modification > phosphorylation (part 2 of 3)
Species: Saccharum spontaneum
Database: MapMan bin assignment (PLAZA 5.0)
Identifier: 18.4
Parent bin: Protein modification
Child terms with annotated genes: Protein modification > phosphorylation > TKL protein kinase superfamily (1502); Protein modification > phosphorylation > protein kinase (CDC7) (3); Protein modification > phosphorylation > protein kinase (Haspin) (2); Protein modification > phosphorylation > bifunctional protein kinase and mRNA endoribonuclease (IRE) (5); Protein modification > phosphorylation > protein kinase (NAK) (10); Protein modification > phosphorylation > protein kinase (NEK) (19); Protein modification > phosphorylation > protein kinase (SCY1) (3); Protein modification > phosphorylation > protein kinase (TTK) (4); Protein modification > phosphorylation > protein kinase (ULK) (7); Protein modification > phosphorylation > protein kinase (VPS15) (2); Protein modification > phosphorylation > protein kinase (WEE) (2); Protein modification > phosphorylation > STE protein kinase superfamily (102); Protein modification > phosphorylation > protein kinase (TLK) (1); Protein modification > phosphorylation > atypical protein kinase (RIO) (7); Protein modification > phosphorylation > atypical protein kinase (ABC1) (48); Protein modification > phosphorylation > bifunctional cGMP-dependent protein kinase and phosphatase (PKG) (2); Protein modification > phosphorylation > protein tyrosine phosphatase (PTP) superfamily (23); Protein modification > phosphorylation > protein serine/threonine phosphatase superfamily (342); Protein modification > phosphorylation > protein aspartate phosphatase superfamily (60); Protein modification > phosphorylation > protein dual-specifity phosphatase families (17); Protein modification > phosphorylation > CMGC protein kinase superfamily (214); Protein modification > phosphorylation > CK protein kinase superfamily (40); Protein modification > phosphorylation > CAMK protein kinase superfamily (256); Protein modification > phosphorylation > AGC protein kinase superfamily (76); Protein modification > phosphorylation > protein kinase (Aurora) (9); Protein modification > phosphorylation > protein kinase (BUB) (3); Protein modification > phosphorylation > protein kinase (BUD32) (3)

Protein modification > phosphorylation > TKL protein kinase superfamily, continued:
Sspon.05G0019040-1A, Sspon.05G0019040-2B, Sspon.05G0019040-3C, Sspon.05G0019040-4D, Sspon.05G0019060-1A, Sspon.05G0019360-1A, Sspon.05G0020800-1A, Sspon.05G0020800-1P, Sspon.05G0020800-2B, Sspon.05G0020800-2P, Sspon.05G0020800-3C, Sspon.05G0020800-3P, Sspon.05G0020800-4D, Sspon.05G0020800-4P, Sspon.05G0021290-1A, Sspon.05G0021290-2B, Sspon.05G0021460-1A, Sspon.05G0021460-1P, Sspon.05G0021460-2B, Sspon.05G0021460-2P, Sspon.05G0021460-3C, Sspon.05G0021460-3P, Sspon.05G0021460-4D, Sspon.05G0021560-3D, Sspon.05G0022780-1B,
Sspon.05G0022790-1B, Sspon.05G0022800-1B, Sspon.05G0022810-1B, Sspon.05G0022810-1P, Sspon.05G0022810-2C, Sspon.05G0022840-1B, Sspon.05G0022850-1B, Sspon.05G0022850-1P, Sspon.05G0022860-1B, Sspon.05G0022860-2C, Sspon.05G0022880-1B, Sspon.05G0022880-2C, Sspon.05G0022910-1B, Sspon.05G0022920-1B, Sspon.05G0022920-1P, Sspon.05G0022920-2D, Sspon.05G0022920-2P, Sspon.05G0022960-3D, Sspon.05G0022970-1B, Sspon.05G0022970-2C, Sspon.05G0022970-3D, Sspon.05G0022980-1B, Sspon.05G0022980-1P, Sspon.05G0022980-2D, Sspon.05G0022990-1B,
Sspon.05G0023020-1B, Sspon.05G0023020-2C, Sspon.05G0024520-1B, Sspon.05G0024520-2D, Sspon.05G0024700-1B, Sspon.05G0024700-2C, Sspon.05G0024700-3D, Sspon.05G0024930-1B, Sspon.05G0024930-2C, Sspon.05G0025220-2C, Sspon.05G0025800-1B, Sspon.05G0025880-1B, Sspon.05G0027790-1B, Sspon.05G0027790-1P, Sspon.05G0027790-2C, Sspon.05G0028240-2C, Sspon.05G0028390-1B, Sspon.05G0028390-2C, Sspon.05G0028420-2C, Sspon.05G0028430-2C, Sspon.05G0028560-1B, Sspon.05G0028560-1T, Sspon.05G0028560-3D, Sspon.05G0028690-1B, Sspon.05G0028690-1P,
Sspon.05G0028690-2C, Sspon.05G0028690-3D, Sspon.05G0029550-1B, Sspon.05G0029800-1B, Sspon.05G0029920-1B, Sspon.05G0031080-1C, Sspon.05G0031100-1C, Sspon.05G0031100-2D, Sspon.05G0032200-1C, Sspon.05G0034230-1C, Sspon.05G0034590-1C, Sspon.05G0034740-1C, Sspon.05G0035460-1C, Sspon.05G0035460-2D, Sspon.05G0035650-1C, Sspon.05G0035660-1C, Sspon.05G0035680-2D, Sspon.05G0035840-1C, Sspon.05G0036860-1D, Sspon.05G0036860-1P, Sspon.05G0037060-1D, Sspon.05G0037650-1D, Sspon.05G0037790-1D, Sspon.05G0039170-1D, Sspon.05G0039740-1D,
Sspon.06G0000350-1A, Sspon.06G0000360-1A, Sspon.06G0000370-1A, Sspon.06G0000400-1A, Sspon.06G0001300-2B, Sspon.06G0001630-1A, Sspon.06G0001630-2C, Sspon.06G0002340-2B, Sspon.06G0002340-3C, Sspon.06G0002340-4D, Sspon.06G0003120-1A, Sspon.06G0003120-3C, Sspon.06G0003300-1A, Sspon.06G0003300-3C, Sspon.06G0004620-1A, Sspon.06G0004620-2C, Sspon.06G0004620-3D, Sspon.06G0005450-1A, Sspon.06G0005450-1P, Sspon.06G0005450-2B, Sspon.06G0005450-3D, Sspon.06G0006160-3D, Sspon.06G0006430-1A, Sspon.06G0006430-2B, Sspon.06G0006430-3C,
Sspon.06G0006430-4D, Sspon.06G0007270-1P, Sspon.06G0007270-3C, Sspon.06G0007320-1A, Sspon.06G0007630-1A, Sspon.06G0007630-2C, Sspon.06G0007630-3D, Sspon.06G0007950-1A, Sspon.06G0007950-2C, Sspon.06G0008260-1A, Sspon.06G0008260-3C, Sspon.06G0008980-3D, Sspon.06G0009040-2D, Sspon.06G0009060-1A, Sspon.06G0009370-1A, Sspon.06G0010230-1A, Sspon.06G0010230-1P, Sspon.06G0010230-2B, Sspon.06G0010230-2P, Sspon.06G0010230-3C, Sspon.06G0010230-4D, Sspon.06G0011550-1A, Sspon.06G0011550-1P, Sspon.06G0011550-2B, Sspon.06G0011550-2P,
Sspon.06G0011760-2B, Sspon.06G0012530-2D, Sspon.06G0012700-1A, Sspon.06G0012700-2B, Sspon.06G0012700-3C, Sspon.06G0012700-4D, Sspon.06G0013190-1A, Sspon.06G0013190-1P, Sspon.06G0013190-2C, Sspon.06G0013190-3D, Sspon.06G0015440-2C, Sspon.06G0015500-3C, Sspon.06G0015600-1A, Sspon.06G0015600-2B, Sspon.06G0015600-3C, Sspon.06G0016610-1A, Sspon.06G0016870-1A, Sspon.06G0016880-1A, Sspon.06G0016880-1P, Sspon.06G0016880-2B, Sspon.06G0016890-1A, Sspon.06G0017320-3D, Sspon.06G0017510-1A, Sspon.06G0017910-1A, Sspon.06G0018250-2C,
Sspon.06G0018560-1A, Sspon.06G0018560-2B, Sspon.06G0019310-1B, Sspon.06G0019310-2D, Sspon.06G0019650-1B, Sspon.06G0019650-2D, Sspon.06G0019720-1B, Sspon.06G0019780-2C, Sspon.06G0019780-3D, Sspon.06G0019790-1B, Sspon.06G0019790-1P, Sspon.06G0019790-2C, Sspon.06G0019790-3D, Sspon.06G0022360-1B, Sspon.06G0022360-2C, Sspon.06G0022370-1B, Sspon.06G0022900-1B, Sspon.06G0024030-1B, Sspon.06G0024030-2C, Sspon.06G0024040-1B, Sspon.06G0024110-3D, Sspon.06G0025450-1B, Sspon.06G0025450-2D, Sspon.06G0025590-1B, Sspon.06G0026520-2C,
Sspon.06G0027520-1B, Sspon.06G0027520-2D, Sspon.06G0027560-1B, Sspon.06G0028110-1P, Sspon.06G0028110-2D, Sspon.06G0030560-1C, Sspon.06G0030590-1C, Sspon.06G0031510-1C, Sspon.06G0031510-1T, Sspon.06G0031510-2D, Sspon.06G0032790-1D, Sspon.06G0035130-1D, Sspon.06G0035140-1D, Sspon.06G0035310-1D, Sspon.06G0035330-1D, Sspon.06G0035390-1D, Sspon.07G0000340-1A, Sspon.07G0000340-3C, Sspon.07G0000400-1A, Sspon.07G0000400-2C, Sspon.07G0000400-3D, Sspon.07G0000430-1A, Sspon.07G0000520-1A, Sspon.07G0001870-1A, Sspon.07G0001870-2D,
Sspon.07G0001880-1P, Sspon.07G0001880-2B, Sspon.07G0001880-3D, Sspon.07G0002240-1A, Sspon.07G0002240-1P, Sspon.07G0002240-2P, Sspon.07G0002240-3P, Sspon.07G0003910-1A, Sspon.07G0003910-2B, Sspon.07G0003910-3D, Sspon.07G0004080-1A, Sspon.07G0004080-2B, Sspon.07G0004080-4D, Sspon.07G0004900-1A, Sspon.07G0004900-2B, Sspon.07G0004900-3D, Sspon.07G0005100-1A, Sspon.07G0005100-2B, Sspon.07G0005600-1A, Sspon.07G0005600-2C, Sspon.07G0005670-2B, Sspon.07G0005680-1A, Sspon.07G0005680-3C, Sspon.07G0005930-1A, Sspon.07G0005930-2B,
Sspon.07G0005930-3C, Sspon.07G0007140-1A, Sspon.07G0007140-2B, Sspon.07G0007140-3C, Sspon.07G0007140-4D, Sspon.07G0007240-1A, Sspon.07G0007910-2B, Sspon.07G0007910-3D, Sspon.07G0009290-1A, Sspon.07G0009290-2B, Sspon.07G0010130-1A, Sspon.07G0010130-2B, Sspon.07G0010140-1A, Sspon.07G0010140-2B, Sspon.07G0010720-1A, Sspon.07G0010720-2B, Sspon.07G0010720-3C, Sspon.07G0010720-4D, Sspon.07G0010850-1A, Sspon.07G0010850-2B, Sspon.07G0010850-3C, Sspon.07G0010860-1A, Sspon.07G0010860-3C, Sspon.07G0010930-1A, Sspon.07G0010930-3D,
Sspon.07G0011040-1T, Sspon.07G0011040-2B, Sspon.07G0011040-3C, Sspon.07G0011910-3C, Sspon.07G0012010-1A, Sspon.07G0012010-3D, Sspon.07G0012280-1A, Sspon.07G0012280-2B, Sspon.07G0012280-3C, Sspon.07G0012890-2B, Sspon.07G0013980-1A, Sspon.07G0013980-2D, Sspon.07G0014270-1A, Sspon.07G0014370-1A, Sspon.07G0014370-2B, Sspon.07G0014370-3C, Sspon.07G0014370-4D, Sspon.07G0014390-1A, Sspon.07G0014390-2B, Sspon.07G0014390-3C, Sspon.07G0014390-4D, Sspon.07G0015070-1A, Sspon.07G0015070-1P, Sspon.07G0015070-2B, Sspon.07G0015080-2C,
Sspon.07G0015100-2C, Sspon.07G0015100-3D, Sspon.07G0015120-1A, Sspon.07G0015120-2B, Sspon.07G0015140-1A, Sspon.07G0015140-2C, Sspon.07G0015140-2P, Sspon.07G0015140-3D, Sspon.07G0015790-1A, Sspon.07G0015790-1P, Sspon.07G0015790-2B, Sspon.07G0015790-3D, Sspon.07G0016130-1A, Sspon.07G0016130-2B, Sspon.07G0016760-1A, Sspon.07G0016760-1P, Sspon.07G0016760-2B, Sspon.07G0016760-3C, Sspon.07G0016760-4D, Sspon.07G0018980-1T, Sspon.07G0018980-2B, Sspon.07G0018980-3C, Sspon.07G0018980-4D, Sspon.07G0019320-1A, Sspon.07G0019590-1A,
Sspon.07G0019710-1A, Sspon.07G0019710-2B, Sspon.07G0019710-3D, Sspon.07G0020060-1A, Sspon.07G0020060-2D, Sspon.07G0020300-1A, Sspon.07G0020640-2C, Sspon.07G0021120-1B, Sspon.07G0021120-2C, Sspon.07G0021120-3D, Sspon.07G0021390-2C, Sspon.07G0022900-1B, Sspon.07G0024390-1B, Sspon.07G0024390-2C, Sspon.07G0024390-3D, Sspon.07G0025760-2C, Sspon.07G0027010-1P, Sspon.07G0027010-2C, Sspon.07G0027020-1B, Sspon.07G0027790-1B, Sspon.07G0028010-1B, Sspon.07G0028130-1B, Sspon.07G0028130-2D, Sspon.07G0028540-1B, Sspon.07G0029250-1B,
Sspon.07G0029300-1B, Sspon.07G0029300-2C, Sspon.07G0029400-1B, Sspon.07G0029400-2C, Sspon.07G0029430-1B, Sspon.07G0029480-1B, Sspon.07G0029480-2C, Sspon.07G0029480-3D, Sspon.07G0032950-1C, Sspon.07G0033960-1C, Sspon.07G0033960-1P, Sspon.07G0033960-2D, Sspon.07G0034500-1C, Sspon.07G0034960-1C, Sspon.07G0035060-2D, Sspon.07G0035080-1C, Sspon.07G0035240-1D, Sspon.07G0037730-1D, Sspon.07G0037730-1P, Sspon.07G0037730-2P, Sspon.07G0038580-1D, Sspon.07G0038760-1D, Sspon.08G0000860-1A, Sspon.08G0000860-2C, Sspon.08G0001240-1A,
Sspon.08G0001240-1P, Sspon.08G0001240-2B, Sspon.08G0001240-3C, Sspon.08G0001240-4D, Sspon.08G0001380-1A, Sspon.08G0001380-2B, Sspon.08G0001980-1A, Sspon.08G0001980-2B, Sspon.08G0001980-3C, Sspon.08G0001980-4D, Sspon.08G0002290-1A, Sspon.08G0002290-1T, Sspon.08G0002980-3C, Sspon.08G0004270-2B, Sspon.08G0004270-3C, Sspon.08G0004640-1A, Sspon.08G0004640-2B, Sspon.08G0004640-3C, Sspon.08G0004640-4D, Sspon.08G0004890-1A, Sspon.08G0004890-2B, Sspon.08G0004890-3C, Sspon.08G0004890-4D, Sspon.08G0004930-4D, Sspon.08G0004960-1A,
Sspon.08G0005140-1A, Sspon.08G0005140-1P, Sspon.08G0005240-1A, Sspon.08G0005240-2B, Sspon.08G0005240-3C, Sspon.08G0005240-4D, Sspon.08G0005320-1A, Sspon.08G0005320-2C, Sspon.08G0005320-3D, Sspon.08G0005350-1A, Sspon.08G0005350-2D, Sspon.08G0005480-2B, Sspon.08G0005480-3C, Sspon.08G0005480-4D, Sspon.08G0006450-2B, Sspon.08G0006810-1A, Sspon.08G0006810-2B, Sspon.08G0006810-3C, Sspon.08G0006810-4D, Sspon.08G0006840-1A, Sspon.08G0006840-2B, Sspon.08G0006840-3C, Sspon.08G0006840-4D, Sspon.08G0006910-1A, Sspon.08G0006950-1A,
Sspon.08G0006950-2D, Sspon.08G0007000-2B, Sspon.08G0007000-3C, Sspon.08G0007000-4D, Sspon.08G0007360-1A, Sspon.08G0007360-3D, Sspon.08G0007370-1A, Sspon.08G0007620-1A, Sspon.08G0007640-3C, Sspon.08G0007700-1A, Sspon.08G0007700-2B, Sspon.08G0007700-3C, Sspon.08G0008800-1P, Sspon.08G0008800-2C, Sspon.08G0009230-1A, Sspon.08G0009250-1A, Sspon.08G0009250-1P, Sspon.08G0009250-2B, Sspon.08G0009250-3C, Sspon.08G0009260-1A, Sspon.08G0009260-1P, Sspon.08G0009260-2B, Sspon.08G0009260-3C, Sspon.08G0009260-4D, Sspon.08G0009790-1A,
Sspon.08G0009790-2B, Sspon.08G0009880-1A, Sspon.08G0009880-2B, Sspon.08G0009880-3C, Sspon.08G0009880-4D, Sspon.08G0009940-2B, Sspon.08G0009990-2C, Sspon.08G0009990-3D, Sspon.08G0011030-1A, Sspon.08G0011030-2C, Sspon.08G0012270-1A, Sspon.08G0012270-2B, Sspon.08G0012270-3C, Sspon.08G0012270-4D, Sspon.08G0012590-1A, Sspon.08G0012590-1T, Sspon.08G0012590-2B, Sspon.08G0012710-1A, Sspon.08G0012710-2C, Sspon.08G0013710-1A, Sspon.08G0013710-2D, Sspon.08G0013740-2B, Sspon.08G0013910-1A, Sspon.08G0013910-2B, Sspon.08G0013910-3D,
Sspon.08G0013980-1A, Sspon.08G0013980-2B, Sspon.08G0014100-1A, Sspon.08G0014100-3D, Sspon.08G0015530-1A, Sspon.08G0015530-2D, Sspon.08G0015610-1A, Sspon.08G0015610-2D, Sspon.08G0015650-1A, Sspon.08G0015650-2B, Sspon.08G0015800-1A, Sspon.08G0015800-2B, Sspon.08G0016170-1A, Sspon.08G0016170-2B, Sspon.08G0016170-3D, Sspon.08G0016490-3D, Sspon.08G0016510-1A, Sspon.08G0016950-1A, Sspon.08G0016950-2B, Sspon.08G0016950-3D, Sspon.08G0018130-1B, Sspon.08G0018130-2C, Sspon.08G0019890-1B, Sspon.08G0019890-1P, Sspon.08G0019890-2C,
Sspon.08G0019890-2P, Sspon.08G0019890-3D, Sspon.08G0021270-1B, Sspon.08G0021270-2C, Sspon.08G0022200-1B, Sspon.08G0022200-2D, Sspon.08G0022450-1B, Sspon.08G0022450-2D, Sspon.08G0022930-1B, Sspon.08G0022930-1P, Sspon.08G0022930-2C, Sspon.08G0022930-3D, Sspon.08G0023110-1B, Sspon.08G0023110-2D, Sspon.08G0023620-1B, Sspon.08G0023630-1B, Sspon.08G0023670-1B, Sspon.08G0023830-1B, Sspon.08G0026310-1C, Sspon.08G0026400-2D, Sspon.08G0027080-1C, Sspon.08G0027080-2D, Sspon.08G0027560-1C, Sspon.08G0027650-1D, Sspon.08G0028910-1D,
Sspon.08G0030400-1D, Sspon.08G0030420-1D

Protein modification > phosphorylation > protein kinase (CDC7) (3):
Sspon.01G0014230-3D, Sspon.01G0014230-2C, Sspon.01G0014230-1A

Protein modification > phosphorylation > protein kinase (Haspin) (2):
- Sspon.02G0002520-1A
- Sspon.02G0002520-2C

Protein modification > phosphorylation > bifunctional protein kinase and mRNA endoribonuclease (IRE) (5):
- Sspon.02G0007840-3C
- Sspon.02G0007840-1T
- Sspon.02G0007840-2B
- Sspon.02G0007840-1A
- Sspon.02G0007840-4D

Protein modification > phosphorylation > protein kinase (NAK) (10):
- Sspon.04G0009400-2B
- Sspon.04G0009400-1A
- Sspon.02G0015660-1A
- Sspon.02G0017560-2D
- Sspon.04G0009400-4D
- Sspon.02G0015660-3C
- Sspon.04G0009400-3C
- Sspon.02G0015660-4D
- Sspon.02G0015660-2B
- Sspon.02G0017560-1A

Protein modification > phosphorylation > protein kinase (NEK) (19):
- Sspon.02G0023560-1A
- Sspon.02G0023560-2B
- Sspon.02G0023560-3D
- Sspon.02G0030650-1A
- Sspon.02G0030650-1P
- Sspon.02G0030650-3C
- Sspon.02G0044960-1B
- Sspon.02G0044960-2D
- Sspon.03G0039750-1C
- Sspon.03G0039750-1P
- Sspon.03G0039750-2D
- Sspon.04G0009450-1A
- Sspon.04G0009450-2B
- Sspon.04G0009450-3C
- Sspon.04G0009450-4D
- Sspon.07G0007000-1A
- Sspon.07G0007000-2B
- Sspon.07G0007000-3C
- Sspon.07G0007000-4D

Protein modification > phosphorylation > protein kinase (SCY1) (3):
Sspon.03G0041810-1C Sspon.03G0041810-1P Sspon.03G0041810-2D

Protein modification > phosphorylation > protein kinase (TTK) (4):
Sspon.01G0026750-1A Sspon.01G0026750-1P Sspon.01G0026750-2B Sspon.01G0026750-3C

Protein modification > phosphorylation > protein kinase (ULK) (7):
Sspon.01G0001240-1A, Sspon.01G0001240-1P, Sspon.01G0007850-1A, Sspon.03G0026830-1B, Sspon.03G0026830-2C, Sspon.03G0026830-3D, Sspon.03G0035030-1B

Protein modification > phosphorylation > protein kinase (VPS15) (2):
Sspon.04G0021940-1B, Sspon.04G0021940-2C

Protein modification > phosphorylation > protein kinase (WEE) (2):
- Sspon.04G0034320-1C
- Sspon.04G0034320-2D

Protein modification > phosphorylation > STE protein kinase superfamily (102):
Sspon.01G0000790-1A Sspon.01G0000790-2B Sspon.01G0000790-3C Sspon.01G0000790-4D Sspon.01G0000800-2C Sspon.01G0006880-1A Sspon.01G0006880-1T Sspon.01G0006880-2C Sspon.01G0021560-1A Sspon.01G0021560-2B Sspon.01G0021560-3C Sspon.01G0021560-4D Sspon.01G0025890-2B Sspon.01G0025890-3C Sspon.01G0025890-4D Sspon.01G0026690-1A Sspon.01G0026690-1P Sspon.01G0026920-1A Sspon.01G0026920-1T Sspon.01G0026920-2D Sspon.01G0026940-1A Sspon.01G0036260-1B Sspon.01G0036260-2C Sspon.01G0036480-1B Sspon.01G0052310-1C
Sspon.01G0052310-1T Sspon.01G0052310-2D Sspon.01G0061110-1D Sspon.02G0004650-1A Sspon.02G0004650-1P Sspon.02G0004650-2D Sspon.02G0006890-3C Sspon.02G0015280-1A Sspon.02G0015280-4D Sspon.02G0019470-1A Sspon.02G0019470-2B Sspon.02G0034550-1B Sspon.02G0034550-2C Sspon.02G0034550-3D Sspon.02G0034810-1B Sspon.02G0041750-1B Sspon.02G0041750-2D Sspon.03G0001610-1A Sspon.03G0001610-3C Sspon.03G0001610-4D Sspon.03G0007480-1A Sspon.03G0007480-1P Sspon.03G0007480-2B Sspon.03G0007480-3D Sspon.03G0008220-2C
Sspon.03G0008230-2B Sspon.03G0008230-3C Sspon.03G0008230-4D Sspon.04G0001770-1A Sspon.04G0005800-1A Sspon.04G0005800-2C Sspon.04G0011640-1A Sspon.04G0011640-2C Sspon.04G0011640-3D Sspon.04G0017000-1A Sspon.04G0017000-1P Sspon.04G0017000-2C Sspon.04G0023680-1B Sspon.04G0023680-2D Sspon.04G0023770-1B Sspon.04G0023770-2C Sspon.04G0025410-1B Sspon.04G0025410-1P Sspon.04G0025410-2C Sspon.05G0002130-2D Sspon.05G0005430-3D Sspon.05G0016020-1A Sspon.05G0018890-1A Sspon.05G0018890-1P Sspon.05G0018890-2B
Sspon.05G0018890-4D Sspon.05G0021170-1A Sspon.05G0021170-1P Sspon.05G0021170-2B Sspon.05G0021170-3C Sspon.05G0025670-2D Sspon.05G0028150-2C Sspon.05G0030560-1B Sspon.06G0007390-1A Sspon.06G0007390-2B Sspon.06G0007390-4D Sspon.07G0002940-1A Sspon.07G0002940-1P Sspon.07G0002940-1T Sspon.07G0002940-2B Sspon.07G0002940-2T Sspon.07G0002940-3C Sspon.07G0015260-1A Sspon.07G0015260-1P Sspon.07G0015260-2B Sspon.07G0015260-3C Sspon.07G0017000-1A Sspon.07G0017000-2B Sspon.07G0017000-3C Sspon.07G0017000-4D
Sspon.07G0024150-1B Sspon.08G0015130-2B

Protein modification > phosphorylation > protein kinase (TLK) (1):
Sspon.01G0061630-1D

Protein modification > phosphorylation > atypical protein kinase (RIO) (7):
- Sspon.03G0001650-1T
- Sspon.03G0001650-2B
- Sspon.06G0002860-2C
- Sspon.03G0001650-4D
- Sspon.06G0002860-1A
- Sspon.03G0001650-1A
- Sspon.06G0002860-3D

Protein modification > phosphorylation > atypical protein kinase (ABC1) (48):
Sspon.01G0015600-1A, Sspon.01G0015600-3D, Sspon.01G0025780-2B, Sspon.01G0025780-3C, Sspon.01G0041540-1B, Sspon.02G0000070-1A, Sspon.02G0000070-2B, Sspon.02G0000070-3C, Sspon.02G0000070-4D, Sspon.02G0019210-2B, Sspon.02G0019210-3C, Sspon.02G0022220-1A, Sspon.02G0022220-1P, Sspon.02G0022220-2B, Sspon.02G0022220-3C, Sspon.02G0022220-4D, Sspon.03G0000870-1A, Sspon.03G0000870-2C, Sspon.03G0000870-3D, Sspon.03G0015120-1A, Sspon.03G0015120-2B, Sspon.04G0000800-1A, Sspon.04G0000810-2D, Sspon.04G0001200-1A, Sspon.04G0009860-3D,
Sspon.04G0031010-1C, Sspon.04G0031010-1P, Sspon.04G0031010-2D, Sspon.05G0002110-1A, Sspon.05G0002110-2B, Sspon.05G0002110-3D, Sspon.05G0016180-1A, Sspon.05G0016180-2B, Sspon.05G0016180-3C, Sspon.05G0022490-1B, Sspon.05G0022490-1P, Sspon.06G0015250-2B, Sspon.06G0015250-3C, Sspon.06G0015250-4D, Sspon.07G0005450-1A, Sspon.07G0005450-1P, Sspon.07G0005460-1A, Sspon.08G0002130-1A, Sspon.08G0002130-1P, Sspon.08G0002130-2B, Sspon.08G0002130-3D, Sspon.08G0002160-3C, Sspon.08G0025040-1C

Protein modification > phosphorylation > bifunctional cGMP-dependent protein kinase and phosphatase (PKG) (2):
Sspon.04G0026520-1T Sspon.04G0026520-1P

Protein modification > phosphorylation > protein tyrosine phosphatase (PTP) superfamily (23):
Sspon.07G0019420-3C, Sspon.06G0020880-1B, Sspon.05G0018120-1A, Sspon.06G0004330-1A, Sspon.06G0020880-1P, Sspon.07G0019200-1A, Sspon.05G0029300-1B, Sspon.04G0002540-3C, Sspon.06G0020880-2D, Sspon.07G0019420-2B, Sspon.07G0019200-2B, Sspon.07G0019200-3C, Sspon.04G0002540-1P, Sspon.04G0002540-1A, Sspon.04G0002540-2B, Sspon.06G0004330-2D, Sspon.04G0002540-4P, Sspon.05G0018120-3D, Sspon.07G0019200-4D, Sspon.04G0002540-3P, Sspon.04G0002540-2P, Sspon.07G0019420-1P, Sspon.07G0019420-1A

Protein modification > phosphorylation > protein serine/threonine phosphatase superfamily (342):
Sspon.01G0002130-1A, Sspon.01G0002130-2B, Sspon.01G0005910-1A, Sspon.01G0005910-1P, Sspon.01G0005910-1T, Sspon.01G0005910-2B, Sspon.01G0007220-1A, Sspon.01G0007220-2C, Sspon.01G0007220-3D, Sspon.01G0007840-1A, Sspon.01G0007840-1P, Sspon.01G0007840-2D, Sspon.01G0007980-1A, Sspon.01G0007980-1P, Sspon.01G0007980-2C, Sspon.01G0007980-3D, Sspon.01G0010660-1A, Sspon.01G0010660-2B, Sspon.01G0010660-3C, Sspon.01G0010660-4D, Sspon.01G0011780-1A, Sspon.01G0011790-1A, Sspon.01G0013700-1A, Sspon.01G0013700-2C, Sspon.01G0013700-3D,
Sspon.01G0013840-1A, Sspon.01G0013840-2B, Sspon.01G0013840-3C, Sspon.01G0013840-4D, Sspon.01G0017370-1A, Sspon.01G0017760-1P, Sspon.01G0017760-2B, Sspon.01G0017760-3C, Sspon.01G0017760-4D, Sspon.01G0026640-1A, Sspon.01G0028590-1A, Sspon.01G0028590-1P, Sspon.01G0028590-2B, Sspon.01G0028590-3D, Sspon.01G0030520-1A, Sspon.01G0030520-1P, Sspon.01G0030520-2D, Sspon.01G0031330-1A, Sspon.01G0031330-1P, Sspon.01G0031330-3D, Sspon.01G0031330-5P, Sspon.01G0031780-1A, Sspon.01G0031780-2B, Sspon.01G0031780-3D, Sspon.01G0032570-1A,
Sspon.01G0032570-1P, Sspon.01G0032570-2D, Sspon.01G0032570-2P, Sspon.01G0033910-1A, Sspon.01G0033910-2D, Sspon.01G0035250-1B, Sspon.01G0038530-1B, Sspon.01G0038550-1B, Sspon.01G0040480-1B, Sspon.01G0042620-1B, Sspon.01G0042620-2C, Sspon.01G0042620-3D, Sspon.01G0045600-1B, Sspon.01G0045600-2C, Sspon.01G0045600-3D, Sspon.01G0045610-2C, Sspon.01G0046280-1B, Sspon.01G0046280-2D, Sspon.01G0050660-1C, Sspon.01G0050660-2D, Sspon.01G0051910-1C, Sspon.01G0051910-1P, Sspon.01G0051920-1C, Sspon.01G0052290-1C, Sspon.01G0052290-1P,
Sspon.01G0052290-2D, Sspon.01G0055130-1C, Sspon.01G0055130-2D, Sspon.01G0062400-1D, Sspon.02G0000550-1A, Sspon.02G0000550-2B, Sspon.02G0000550-3C, Sspon.02G0000550-4D, Sspon.02G0005100-1A, Sspon.02G0005100-1P, Sspon.02G0005100-2B, Sspon.02G0005100-2P, Sspon.02G0006710-1A, Sspon.02G0006710-2D, Sspon.02G0006910-1A, Sspon.02G0006910-2B, Sspon.02G0006910-3C, Sspon.02G0006910-4D, Sspon.02G0008900-1A, Sspon.02G0008900-1P, Sspon.02G0008900-2B, Sspon.02G0008900-3C, Sspon.02G0013130-1A, Sspon.02G0013130-2B, Sspon.02G0013130-3D,
Sspon.02G0016570-1A, Sspon.02G0016570-3C, Sspon.02G0020850-1A, Sspon.02G0020850-2B, Sspon.02G0020850-3C, Sspon.02G0020850-4D, Sspon.02G0031630-1A, Sspon.02G0031630-1T, Sspon.02G0031630-2B, Sspon.02G0031630-4D, Sspon.02G0041770-1B, Sspon.02G0041770-2D, Sspon.02G0041780-1B, Sspon.02G0048570-1C, Sspon.02G0048570-2D, Sspon.03G0002800-1A, Sspon.03G0002800-2C, Sspon.03G0002800-3D, Sspon.03G0008570-1A, Sspon.03G0008570-1P, Sspon.03G0009100-2B, Sspon.03G0009980-1P, Sspon.03G0009980-2B, Sspon.03G0011960-1A, Sspon.03G0011960-2B,
Sspon.03G0011960-3C, Sspon.03G0011960-4D, Sspon.03G0012530-2B, Sspon.03G0012580-1A, Sspon.03G0012580-2B, Sspon.03G0012580-3C, Sspon.03G0014470-1A, Sspon.03G0014470-1P, Sspon.03G0014470-2B, Sspon.03G0014470-3C, Sspon.03G0014470-4D, Sspon.03G0014830-1A, Sspon.03G0015730-1A, Sspon.03G0015730-2B, Sspon.03G0015730-3C, Sspon.03G0021390-1A, Sspon.03G0021880-4D, Sspon.03G0031470-1B, Sspon.03G0031470-2C, Sspon.03G0031470-3D, Sspon.03G0032460-1B, Sspon.03G0032460-2C, Sspon.03G0032460-3D, Sspon.03G0034250-1B, Sspon.03G0034250-2C
